# Nicotinate and nicotinamide metabolism - Bacillus toyonensis
KEGG pathway bty00760
Organism: Bacillus toyonensis (Prokaryotes > Bacteria > Bacilli > Bacillus)
Derived from the reference map by orthology, which does not show that the pathway is active here.
Class: Metabolism > Metabolism of cofactors and vitamins

[NAD biosynthesis, aspartate => quinolinate => NAD (module M00115, complete in this genome)]
1. L-Aspartate => Iminoaspartate. L-Aspartate + Oxygen <=> Iminoaspartate + Hydrogen peroxide (R00481, EC 1.4.3.16). Catalysed by L-aspartate oxidase: Btoyo_1670.
2. Iminoaspartate => Quinolinate. Quinolinate + 2 H2O + Orthophosphate <=> Iminoaspartate + Glycerone phosphate (R04292, EC 2.5.1.72). Catalysed by quinolinate synthase: Btoyo_1668.
3. Quinolinate => Nicotinate D-ribonucleotide. Nicotinate D-ribonucleotide + Diphosphate + CO2 <=> Quinolinate + 5-Phospho-alpha-D-ribose 1-diphosphate (R03348, EC 2.4.2.19). Catalysed by nicotinate-nucleotide pyrophosphorylase (carboxylating): Btoyo_1669.
4. Nicotinate D-ribonucleotide <=> Deamino-NAD+. ATP + Nicotinate D-ribonucleotide <=> Diphosphate + Deamino-NAD+ (R03005, EC 2.7.7.18). Catalysed by nicotinate-nucleotide adenylyltransferase: Btoyo_1572.
5. Deamino-NAD+ => NAD+. ATP + Deamino-NAD+ + Ammonia <=> AMP + Diphosphate + NAD+ (R00189, EC 6.3.1.5). Catalysed by NAD+ synthase: Btoyo_4568.

[Further reactions]
  Succinate semialdehyde => Succinate. Succinate semialdehyde + NAD+ + H2O <=> Succinate + NADH + H+ (R00713, EC 1.2.1.16). Catalysed by succinate-semialdehyde dehydrogenase / glutarate-semialdehyde dehydrogenase: Btoyo_3039.
  Succinate semialdehyde => Succinate. Succinate semialdehyde + NADP+ + H2O <=> Succinate + NADPH + H+ (R00714, EC 1.2.1.16, 1.2.1.79). Catalysed by succinate-semialdehyde dehydrogenase / glutarate-semialdehyde dehydrogenase: Btoyo_3039.
  Nicotinate D-ribonucleotide <=> Nicotinate. Nicotinate D-ribonucleotide + Diphosphate + ADP + Orthophosphate <=> Nicotinate + 5-Phospho-alpha-D-ribose 1-diphosphate + ATP + H2O + H+ (R01724, EC 6.3.4.21). Catalysed by nicotinate phosphoribosyltransferase: Btoyo_1926, Btoyo_3274.
  Nicotinate D-ribonucleotide => Nicotinate D-ribonucleoside. Nicotinate D-ribonucleotide + H2O <=> Nicotinate D-ribonucleoside + Orthophosphate (R03346, EC 3.1.3.5). Catalysed by 5'-nucleotidase: Btoyo_1345; 5'-nucleotidase / UDP-sugar diphosphatase: Btoyo_0389.
  Nicotinate D-ribonucleoside <=> Nicotinate. Nicotinate D-ribonucleoside + Orthophosphate <=> Nicotinate + alpha-D-Ribose 1-phosphate + H+ (R02295, EC 2.4.2.1). Catalysed by purine-nucleoside phosphorylase: Purine nucleoside phosphorylase (Btoyo_1332); purine-nucleoside phosphorylase: Btoyo_4103.
  Nicotinamide D-ribonucleotide <=> NAD+. ATP + Nicotinamide D-ribonucleotide <=> Diphosphate + NAD+ (R00137, EC 2.7.7.18). Catalysed by nicotinate-nucleotide adenylyltransferase: Btoyo_1572.
  NAD+ => NADP+. ATP + NAD+ <=> ADP + NADP+ (R00104, EC 2.7.1.23). Catalysed by NAD+ kinase: Btoyo_1879, Btoyo_3839.
  NAD+ => Nicotinamide. NAD+ + Histone N6-acetyl-L-lysine + H2O <=> Nicotinamide + Histone-L-lysine + O-Acetyl-ADP-ribose + H+ (R10633, EC 2.3.1.286). Catalysed by NAD-dependent protein deacetylase/lipoamidase: Btoyo_0358.
  NAD+ => Nicotinamide. NAD+ + Protein N6-acetyl-L-lysine + H2O <=> Nicotinamide + Protein lysine + O-Acetyl-ADP-ribose + H+ (R10634, EC 2.3.1.286). Catalysed by NAD-dependent protein deacetylase/lipoamidase: Btoyo_0358.
  Nicotinamide D-ribonucleotide => Nicotinamide-beta-riboside. Nicotinamide D-ribonucleotide + H2O <=> Nicotinamide-beta-riboside + Orthophosphate (R02323, EC 3.1.3.5). Catalysed by 5'-nucleotidase: Btoyo_1345; 5'-nucleotidase / UDP-sugar diphosphatase: Btoyo_0389.
  Nicotinamide-beta-riboside <=> Nicotinamide. Nicotinamide-beta-riboside + Orthophosphate <=> Nicotinamide + alpha-D-Ribose 1-phosphate (R02294, EC 2.4.2.1). Catalysed by purine-nucleoside phosphorylase: Purine nucleoside phosphorylase; purine-nucleoside phosphorylase: Btoyo_4103.

[Modules complete in this genome]
  NAD biosynthesis, aspartate => quinolinate => NAD (M00115)
